Organism: Davidia involucrata
Source: MapMan bin assignment (PLAZA 5.0)

Genes assigned to this bin (1):
- Dinv06595

MapMan bin: Protein biosynthesis > ribosome biogenesis > small ribosomal subunit (SSU) > SSU processome > pre-40S ribosomal subunit nuclear assembly > UtpA module > assembly factor (UTP10)
Identifier: 17.1.3.2.1.2.2
Parent bin: Protein biosynthesis > ribosome biogenesis > small ribosomal subunit (SSU) > SSU processome > pre-40S ribosomal subunit nuclear assembly > UtpA module
